Pathway: Peptidoglycan biosynthesis - Streptococcus ilei I-P16
KEGG pathway sip00550
Organism: Streptococcus ilei I-P16 (Prokaryotes > Bacteria > Bacilli > Streptococcus)
Projected from a reference pathway through KEGG orthologs, so not all of it need apply to this organism.
Class: Metabolism > Glycan biosynthesis and metabolism

Peptidoglycan is a macromolecule made of long aminosugar strands cross-linked by short peptides. It forms the cell wall in bacteria surrounding the cytoplasmic membrane. The glycan strands are typically comprised of repeating N-acetylglucosamine (GlcNAc) and N-acetylmuramic acid (MurNAc) disaccharides. Each MurNAc is linked to a peptide of three to five amino acid residues. Disaccharide subunits are first assembled on the cytoplasmic side of the bacterial membrane on a polyisoprenoid anchor (lipid I and II). Polymerization of disaccharide subunits by transglycosylases and cross-linking of glycan strands by transpeptidases occur on the other side of the membrane. Bacterial cell wall biosynthesis inhibitors form a major class of antibiotics.

## Reactions
UDP-N-acetyl-alpha-D-glucosamine => UDP-N-acetyl-3-(1-carboxyvinyl)-D-glucosamine. Phosphoenolpyruvate + UDP-N-acetyl-alpha-D-glucosamine <=> UDP-N-acetyl-3-(1-carboxyvinyl)-D-glucosamine + Orthophosphate (R00660, EC 2.5.1.7). Catalysed by UDP-N-acetylglucosamine 1-carboxyvinyltransferase: N597_02815, N597_05430.
UDP-N-acetyl-3-(1-carboxyvinyl)-D-glucosamine => UDP-N-acetylmuramate. UDP-N-acetylmuramate + NAD+ <=> UDP-N-acetyl-3-(1-carboxyvinyl)-D-glucosamine + NADH + H+ (R03191, EC 1.3.1.98). Catalysed by UDP-N-acetylmuramate dehydrogenase: murB (N597_05675).
UDP-N-acetylmuramate => UDP-N-acetylmuramoyl-L-alanine. ATP + UDP-N-acetylmuramate + L-Alanine <=> ADP + Orthophosphate + UDP-N-acetylmuramoyl-L-alanine (R03193, EC 6.3.2.8). Catalysed by UDP-N-acetylmuramate--alanine ligase: N597_06910.
UDP-N-acetylmuramoyl-L-alanine => UDP-N-acetylmuramoyl-L-alanyl-D-glutamate. ATP + UDP-N-acetylmuramoyl-L-alanine + D-Glutamate <=> ADP + Orthophosphate + UDP-N-acetylmuramoyl-L-alanyl-D-glutamate (R02783, EC 6.3.2.9). Catalysed by UDP-N-acetylmuramoylalanine--D-glutamate ligase: murD (N597_01980).
UDP-N-acetylmuramoyl-L-alanyl-D-glutamate => UDP-N-acetylmuramoyl-L-alanyl-gamma-D-glutamyl-L-lysine. ATP + UDP-N-acetylmuramoyl-L-alanyl-D-glutamate + L-Lysine <=> ADP + Orthophosphate + UDP-N-acetylmuramoyl-L-alanyl-gamma-D-glutamyl-L-lysine (R02786, EC 6.3.2.7). Catalysed by UDP-N-acetylmuramoyl-L-alanyl-D-glutamate-L-lysine ligase: N597_06680.
UDP-N-acetylmuramoyl-L-alanyl-gamma-D-glutamyl-L-lysine + D-Alanyl-D-alanine => UDPMurNAc(oyl-L-Ala-D-gamma-Glu-L-Lys-D-Ala-D-Ala). ATP + UDP-N-acetylmuramoyl-L-alanyl-gamma-D-glutamyl-L-lysine + D-Alanyl-D-alanine <=> ADP + Orthophosphate + UDPMurNAc(oyl-L-Ala-D-gamma-Glu-L-Lys-D-Ala-D-Ala) (R04573, EC 6.3.2.10). Catalysed by UDP-N-acetylmuramoyl-tripeptide--D-alanyl-D-alanine ligase: N597_02440.
UDPMurNAc(oyl-L-Ala-D-gamma-Glu-L-Lys-D-Ala-D-Ala) + di-trans,poly-cis-Undecaprenyl phosphate => MurAc(oyl-L-Ala-D-gamma-Glu-L-Lys-D-Ala-D-Ala)-diphospho-undecaprenol. UDPMurNAc(oyl-L-Ala-D-gamma-Glu-L-Lys-D-Ala-D-Ala) + di-trans,poly-cis-Undecaprenyl phosphate <=> UMP + MurAc(oyl-L-Ala-D-gamma-Glu-L-Lys-D-Ala-D-Ala)-diphospho-undecaprenol (R05629, EC 2.7.8.13). Catalysed by phospho-N-acetylmuramoyl-pentapeptide-transferase: N597_01510.
MurAc(oyl-L-Ala-D-gamma-Glu-L-Lys-D-Ala-D-Ala)-diphospho-undecaprenol => Undecaprenyl-diphospho-N-acetylmuramoyl-(N-acetylglucosamine)-L-alanyl-gamma-D-glutamyl-L-lysyl-D-alanyl-D-alanine. MurAc(oyl-L-Ala-D-gamma-Glu-L-Lys-D-Ala-D-Ala)-diphospho-undecaprenol + UDP-N-acetyl-alpha-D-glucosamine <=> Undecaprenyl-diphospho-N-acetylmuramoyl-(N-acetylglucosamine)-L-alanyl-gamma-D-glutamyl-L-lysyl-D-alanyl-D-alanine + UDP (R05662, EC 2.4.1.227). Catalysed by UDP-N-acetylglucosamine--N-acetylmuramyl-(pentapeptide) pyrophosphoryl-undecaprenol N-acetylglucosamine transferase: N597_01985.
Undecaprenyl-diphospho-N-acetylmuramoyl-(N-acetylglucosamine)-L-alanyl-gamma-D-glutamyl-L-lysyl-D-alanyl-D-alanine => Undecaprenyl-diphospho-N-acetylmuramoyl-(N-acetylglucosamine)-L-alanyl-D-isoglutaminyl-L-lysyl-D-alanyl-D-alanine. ATP + Undecaprenyl-diphospho-N-acetylmuramoyl-(N-acetylglucosamine)-L-alanyl-gamma-D-glutamyl-L-lysyl-D-alanyl-D-alanine + Ammonia <=> ADP + Orthophosphate + Undecaprenyl-diphospho-N-acetylmuramoyl-(N-acetylglucosamine)-L-alanyl-D-isoglutaminyl-L-lysyl-D-alanyl-D-alanine (R05030, EC 6.3.5.13). Catalysed by lipid II isoglutaminyl synthase (glutamine-hydrolysing): N597_02870; lipid II isoglutaminyl synthase (glutamine-hydrolysing): N597_02875.
Undecaprenyl-diphospho-N-acetylmuramoyl-(N-acetylglucosamine)-L-alanyl-gamma-D-glutamyl-L-lysyl-D-alanyl-D-alanine => Undecaprenyl-diphospho-N-acetylmuramoyl-(N-acetylglucosamine)-L-alanyl-gamma-D-glutamyl-L-lysyl-(L-alanyl)-D-alanyl-D-alanine. L-Alanyl-tRNA + Undecaprenyl-diphospho-N-acetylmuramoyl-(N-acetylglucosamine)-L-alanyl-gamma-D-glutamyl-L-lysyl-D-alanyl-D-alanine <=> tRNA(Ala) + Undecaprenyl-diphospho-N-acetylmuramoyl-(N-acetylglucosamine)-L-alanyl-gamma-D-glutamyl-L-lysyl-(L-alanyl)-D-alanyl-D-alanine (R08779, EC 2.3.2.10). Catalysed by serine/alanine adding enzyme: N597_06110.
Undecaprenyl-diphospho-N-acetylmuramoyl-(N-acetylglucosamine)-L-alanyl-gamma-D-glutamyl-L-lysyl-(L-alanyl)-D-alanyl-D-alanine => Undecaprenyl-diphospho-N-acetylmuramoyl-(N-acetylglucosamine)-L-alanyl-gamma-D-glutamyl-L-lysyl-(L-alanyl-L-alanyl)-D-alanyl-D-alanine. L-Alanyl-tRNA + Undecaprenyl-diphospho-N-acetylmuramoyl-(N-acetylglucosamine)-L-alanyl-gamma-D-glutamyl-L-lysyl-(L-alanyl)-D-alanyl-D-alanine <=> tRNA(Ala) + Undecaprenyl-diphospho-N-acetylmuramoyl-(N-acetylglucosamine)-L-alanyl-gamma-D-glutamyl-L-lysyl-(L-alanyl-L-alanyl)-D-alanyl-D-alanine (R08780, EC 2.3.2.-). Catalysed by alanine adding enzyme: N597_06115.
UDP-N-acetylmuramoyl-L-alanyl-gamma-D-glutamyl-meso-2,6-diaminopimelate + D-Alanyl-D-alanine => UDP-N-acetylmuramoyl-L-alanyl-D-glutamyl-6-carboxy-L-lysyl-D-alanyl-D-alanine. ATP + UDP-N-acetylmuramoyl-L-alanyl-gamma-D-glutamyl-meso-2,6-diaminopimelate + D-Alanyl-D-alanine <=> ADP + Orthophosphate + UDP-N-acetylmuramoyl-L-alanyl-D-glutamyl-6-carboxy-L-lysyl-D-alanyl-D-alanine (R04617, EC 6.3.2.10). Catalysed by UDP-N-acetylmuramoyl-tripeptide--D-alanyl-D-alanine ligase: N597_02440.
UDP-N-acetylmuramoyl-L-alanyl-D-glutamyl-6-carboxy-L-lysyl-D-alanyl-D-alanine + di-trans,poly-cis-Undecaprenyl phosphate => Undecaprenyl-diphospho-N-acetylmuramoyl-L-alanyl-D-glutamyl-meso-2,6-diaminopimeloyl-D-alanyl-D-alanine. UDP-N-acetylmuramoyl-L-alanyl-D-glutamyl-6-carboxy-L-lysyl-D-alanyl-D-alanine + di-trans,poly-cis-Undecaprenyl phosphate <=> UMP + Undecaprenyl-diphospho-N-acetylmuramoyl-L-alanyl-D-glutamyl-meso-2,6-diaminopimeloyl-D-alanyl-D-alanine (R05630, EC 2.7.8.13). Catalysed by phospho-N-acetylmuramoyl-pentapeptide-transferase: N597_01510.
Undecaprenyl-diphospho-N-acetylmuramoyl-L-alanyl-D-glutamyl-meso-2,6-diaminopimeloyl-D-alanyl-D-alanine => Undecaprenyl-diphospho-N-acetylmuramoyl-(N-acetylglucosamine)-L-alanyl-D-glutamyl-meso-2,6-diaminopimeloyl-D-alanyl-D-alanine. Undecaprenyl-diphospho-N-acetylmuramoyl-L-alanyl-D-glutamyl-meso-2,6-diaminopimeloyl-D-alanyl-D-alanine + UDP-N-acetyl-alpha-D-glucosamine <=> Undecaprenyl-diphospho-N-acetylmuramoyl-(N-acetylglucosamine)-L-alanyl-D-glutamyl-meso-2,6-diaminopimeloyl-D-alanyl-D-alanine + UDP (R05032, EC 2.4.1.227). Catalysed by UDP-N-acetylglucosamine--N-acetylmuramyl-(pentapeptide) pyrophosphoryl-undecaprenol N-acetylglucosamine transferase: N597_01985.
UDP-N-acetyl-3-(1-carboxyvinyl)-D-glucosamine => UDP-N-acetylmuramate. UDP-N-acetylmuramate + NADP+ <=> UDP-N-acetyl-3-(1-carboxyvinyl)-D-glucosamine + NADPH + H+ (R03192, EC 1.3.1.98). Catalysed by UDP-N-acetylmuramate dehydrogenase: murB.
D-Alanine <=> D-Alanyl-D-alanine. ATP + 2 D-Alanine <=> ADP + Orthophosphate + D-Alanyl-D-alanine (R01150, EC 6.3.2.4). Catalysed by D-alanine-D-alanine ligase: N597_02435.
di-trans,poly-cis-Undecaprenol => di-trans,poly-cis-Undecaprenyl phosphate. ATP + di-trans,poly-cis-Undecaprenol <=> ADP + di-trans,poly-cis-Undecaprenyl phosphate (R05626, EC 2.7.1.66). Catalysed by undecaprenol kinase: N597_06450.
trans,trans-Farnesyl diphosphate => di-trans,poly-cis-Undecaprenyl diphosphate. trans,trans-Farnesyl diphosphate + 8 Isopentenyl diphosphate <=> di-trans,poly-cis-Undecaprenyl diphosphate + 8 Diphosphate (R06447, EC 2.5.1.31). Catalysed by undecaprenyl diphosphate synthase: N597_00775.
di-trans,poly-cis-Undecaprenyl diphosphate => di-trans,poly-cis-Undecaprenyl phosphate. di-trans,poly-cis-Undecaprenyl diphosphate + H2O <=> di-trans,poly-cis-Undecaprenyl phosphate + Orthophosphate (R05627, EC 3.6.1.27). Catalysed by undecaprenyl-diphosphatase: N597_01065; undecaprenyl-diphosphatase: N597_06780.

## Other genes on the map
N597_01560: penicillin-binding protein 1A [K05366; EC 2.4.99.28, 3.4.16.4]
N597_08610: penicillin-binding protein 2A [K12555; EC 2.4.99.28, 3.4.16.4]
N597_01110: D-alanyl-D-alanine carboxypeptidase [K07258; EC 3.4.16.4]
N597_07575: D-alanyl-D-alanine carboxypeptidase [K07260; EC 3.4.17.14]
N597_03640: D-alanyl-D-alanine carboxypeptidase [K07260; EC 3.4.17.14]
N597_00200: transglycosylase [K03693]
N597_02425: penicillin-binding protein 2B [K00687]
N597_01505: penicillin-binding protein 2X [K12556]

## Compounds on the reference map, across all species
UDP-N-acetyl-alpha-D-glucosamine; D-Alanine; trans,trans-Farnesyl diphosphate; UDP-N-acetylmuramoyl-L-alanyl-D-glutamate; D-Alanyl-D-alanine; UDP-N-acetylmuramate; UDP-N-acetylmuramoyl-L-alanine; di-trans,poly-cis-Undecaprenyl diphosphate; UDP-N-acetyl-3-(1-carboxyvinyl)-D-glucosamine; UDPMurNAc(oyl-L-Ala-D-gamma-Glu-L-Lys-D-Ala-D-Ala); MurAc(oyl-L-Ala-D-gamma-Glu-L-Lys-D-Ala-D-Ala)-diphospho-undecaprenol; UDP-N-acetylmuramoyl-L-alanyl-gamma-D-glutamyl-meso-2,6-diaminopimelate; UDP-N-acetylmuramoyl-L-alanyl-D-glutamyl-6-carboxy-L-lysyl-D-alanyl-D-alanine; UDP-N-acetylmuramoyl-L-alanyl-gamma-D-glutamyl-L-lysine; Undecaprenyl-diphospho-N-acetylmuramoyl-(N-acetylglucosamine)-L-alanyl-gamma-D-glutamyl-L-lysyl-D-alanyl-D-alanine; Undecaprenyl-diphospho-N-acetylmuramoyl-(N-acetylglucosamine)-L-alanyl-D-isoglutaminyl-L-lysyl-D-alanyl-D-alanine; Undecaprenyl-diphospho-N-acetylmuramoyl-(N-acetylglucosamine)-L-alanyl-D-isoglutaminyl-L-lysyl-(glycyl)5-D-alanyl-D-alanine; Crosslinked peptidoglycan; Undecaprenyl-diphospho-N-acetylmuramoyl-L-alanyl-D-glutamyl-meso-2,6-diaminopimeloyl-D-alanyl-D-alanine; Undecaprenyl-diphospho-N-acetylmuramoyl-(N-acetylglucosamine)-L-alanyl-D-glutamyl-meso-2,6-diaminopimeloyl-D-alanyl-D-alanine; Undecaprenyl-diphospho-N-acetylmuramoyl-(N-acetylglucosamine)-L-alanyl-D-isoglutaminyl-L-lysyl-(glycyl)-D-alanyl-D-alanine; Undecaprenyl-diphospho-N-acetylmuramoyl-(N-acetylglucosamine)-L-alanyl-D-isoglutaminyl-L-lysyl-(glycyl)3-D-alanyl-D-alanine; Undecaprenyl-diphospho-N-acetylmuramoyl-(N-acetylglucosamine)-L-alanyl-gamma-D-glutamyl-L-lysyl-(L-alanyl-L-alanyl)-D-alanyl-D-alanine; Undecaprenyl-diphospho-N-acetylmuramoyl-(N-acetylglucosamine)-L-alanyl-gamma-D-glutamyl-L-lysyl-(L-alanyl)-D-alanyl-D-alanine; di-trans,poly-cis-Undecaprenyl phosphate; di-trans,poly-cis-Undecaprenol; UDP-N-acetyl-alpha-D-muramoyl-L-alanyl-L-glutamate

## Related pathways
D-Amino acid metabolism; Amino sugar and nucleotide sugar metabolism; Terpenoid backbone biosynthesis
